# Polyamine metabolism > polyamine degradation > FAD-dependent polyamine oxidase activities > polyamine oxidase (PAO5)

Organism: Selaginella moellendorffii
Source: MapMan bin assignment (PLAZA 5.0)

Genes assigned to this bin (1):
- SMO271G0058

Identifier: 8.5.2.3
Parent bin: Polyamine metabolism > polyamine degradation > FAD-dependent polyamine oxidase activities
